# Ubiquinone and other terpenoid-quinone biosynthesis - Vagococcus luciliae
KEGG pathway vlc00130
Organism: Vagococcus luciliae (Prokaryotes > Bacteria > Bacilli > Vagococcus)
Projected from a reference pathway through KEGG orthologs, so not all of it need apply to this organism.
Class: Metabolism > Metabolism of cofactors and vitamins

Ubiquinone (UQ), also called coenzyme Q, and plastoquinone (PQ) are electron carriers in oxidative phosphorylation and photosynthesis, respectively. The quinoid nucleus of ubiquinone is derived from the shikimate pathway; 4-hydroxybenzoate is directly formed from chorismate in bacteria, while it can be formed from either chorismate or tyrosine in yeast. The following biosynthesis of terpenoid moiety involves reactions of prenylation, decarboxylation, and three hydroxylations alternating with three methylations. The order of these reactions are somewhat different between bacteria and yeast. Phylloquinone (vitamin K1), menaquinone (vitamin K2), and tocopherol (vitamin E) are fat-soluble vitamins. Phylloquinone is a compound present in all photosynthetic plants serving as a cofactor for photosystem I-mediated electron transport. Menaquinone is an obligatory component of the electron-transfer pathway in bacteria.

Menaquinone biosynthesis, chorismate (+ polyprenyl-PP) => menaquinol (module M00116, partly present):
Step 1: Chorismate <=> Isochorismate (R01717, EC 5.4.4.2). Catalysed by menaquinone-specific isochorismate synthase: pchA (G314FT_02430).
Step 2: Isochorismate => 2-Succinyl-5-enolpyruvyl-6-hydroxy-3-cyclohexene-1-carboxylate. Isochorismate + 2-Oxoglutarate <=> 2-Succinyl-5-enolpyruvyl-6-hydroxy-3-cyclohexene-1-carboxylate + CO2 (R08165, EC 2.2.1.9). Catalysed by 2-succinyl-5-enolpyruvyl-6-hydroxy-3-cyclohexene-1-carboxylate synthase: menD (G314FT_02420).
Step 3: 2-Succinyl-5-enolpyruvyl-6-hydroxy-3-cyclohexene-1-carboxylate => (1R,6R)-6-Hydroxy-2-succinylcyclohexa-2,4-diene-1-carboxylate. 2-Succinyl-5-enolpyruvyl-6-hydroxy-3-cyclohexene-1-carboxylate <=> (1R,6R)-6-Hydroxy-2-succinylcyclohexa-2,4-diene-1-carboxylate + Pyruvate (R08166, EC 4.2.99.20). Catalysed by 2-succinyl-6-hydroxy-2,4-cyclohexadiene-1-carboxylate synthase: menH (G314FT_02410).
Step 4: (1R,6R)-6-Hydroxy-2-succinylcyclohexa-2,4-diene-1-carboxylate => 2-Succinylbenzoate. 2-Succinylbenzoate + H2O <=> (1R,6R)-6-Hydroxy-2-succinylcyclohexa-2,4-diene-1-carboxylate (R04031, EC 4.2.1.113). Catalysed by o-succinylbenzoate synthase: menC (G314FT_02400).
Step 5: 2-Succinylbenzoate => 2-Succinylbenzoyl-CoA. ATP + 2-Succinylbenzoate + CoA <=> AMP + Diphosphate + 2-Succinylbenzoyl-CoA (R04030, EC 6.2.1.26). Catalysed by o-succinylbenzoate---CoA ligase: menE (G314FT_02440).
Step 6: 2-Succinylbenzoyl-CoA <=> 1,4-Dihydroxy-2-naphthoyl-CoA. 2-Succinylbenzoyl-CoA <=> 1,4-Dihydroxy-2-naphthoyl-CoA + H2O (R07263, EC 4.1.3.36). Catalysed by naphthoate synthase: menB (G314FT_02450).
Step 7: 1,4-Dihydroxy-2-naphthoyl-CoA => 1,4-Dihydroxy-2-naphthoate. Reaction R07262. No gene is listed for this step.
Step 8: 1,4-Dihydroxy-2-naphthoate + all-trans-Polyprenyl diphosphate => Demethylmenaquinol. all-trans-Polyprenyl diphosphate + 1,4-Dihydroxy-2-naphthoate <=> Demethylmenaquinol + Diphosphate + CO2 (R10757, EC 2.5.1.74). Catalysed by 1,4-dihydroxy-2-naphthoate polyprenyltransferase: menA_1 (G314FT_02190).
Step 9: Demethylmenaquinol => Menaquinol. Reaction R09736. No gene is listed for this step.
